A KEGG organism pathway
Organism: Corynebacterium zhongnanshanii (Prokaryotes > Bacteria > Actinomycetota > Corynebacterium)
Derived from the reference map by orthology, which does not show that the pathway is active here.

## Reaction sequence 1
Step 1: 3-Phospho-D-glycerate => 3-Phosphonooxypyruvate. 3-Phospho-D-glycerate + NAD+ <=> 3-Phosphonooxypyruvate + NADH + H+ (R01513, EC 1.1.1.95). Catalysed by D-3-phosphoglycerate dehydrogenase / 2-oxoglutarate reductase: IAU67_05810.
Step 2: 3-Phosphonooxypyruvate => O-Phospho-L-serine. O-Phospho-L-serine + 2-Oxoglutarate <=> 3-Phosphonooxypyruvate + L-Glutamate (R04173, EC 2.6.1.52). Catalysed by phosphoserine aminotransferase: serC (IAU67_02060).
Step 3: O-Phospho-L-serine => L-Serine. O-Phospho-L-serine + H2O <=> L-Serine + Orthophosphate (R00582, EC 3.1.3.3). Catalysed by phosphoserine phosphatase: serB (IAU67_02375).

## Reaction sequence 2 (genes listed for only part of it)
Step 1: D-Ribulose 5-phosphate + Formaldehyde => D-arabino-Hex-3-ulose 6-phosphate. Reaction R05338. No gene is listed for this step.
Step 2: D-arabino-Hex-3-ulose 6-phosphate => D-Fructose 6-phosphate. Reaction R05339. No gene is listed for this step.
Step 3: D-Fructose 6-phosphate => D-Fructose 1,6-bisphosphate. ATP + D-Fructose 6-phosphate <=> ADP + D-Fructose 1,6-bisphosphate (R00756, EC 2.7.1.11). Catalysed by ATP-dependent phosphofructokinase / diphosphate-dependent phosphofructokinase: IAU67_05905.
Step 4: D-Fructose 1,6-bisphosphate <=> D-Glyceraldehyde 3-phosphate. D-Fructose 1,6-bisphosphate <=> Glycerone phosphate + D-Glyceraldehyde 3-phosphate (R01068, EC 4.1.2.13). Catalysed by fructose-bisphosphate aldolase, class II: fbaA (IAU67_01170).

## Further reactions
- Glycine => L-Serine. 5,10-Methylenetetrahydrofolate + Glycine + H2O <=> Tetrahydrofolate + L-Serine (R00945, EC 2.1.2.1). Catalysed by glycine hydroxymethyltransferase: IAU67_06590.
- 2-Phospho-D-glycerate <=> Phosphoenolpyruvate. 2-Phospho-D-glycerate <=> Phosphoenolpyruvate + H2O (R00658, EC 4.2.1.11). Catalysed by enolase 1/2/3: eno (IAU67_06685).
- Oxaloacetate => (S)-Malate. (S)-Malate + NAD+ <=> Oxaloacetate + NADH + H+ (R00342, EC 1.1.1.37). Catalysed by malate dehydrogenase: IAU67_02640.
- Acetate <=> Acetyl phosphate. ATP + Acetate <=> ADP + Acetyl phosphate (R00315, EC 2.7.2.1). Catalysed by acetate kinase: IAU67_01320.
- Acetyl phosphate <=> Acetyl-CoA. Acetyl-CoA + Orthophosphate <=> CoA + Acetyl phosphate (R00230, EC 2.3.1.8). Catalysed by phosphate acetyltransferase: pta (IAU67_01315).
- (2R)-3-Sulfolactate => 3-Sulfopyruvate. (2R)-3-Sulfolactate + NAD+ <=> 3-Sulfopyruvate + NADH + H+ (R07136, EC 1.1.1.37). Catalysed by malate dehydrogenase: IAU67_02640.
- D-Fructose 1,6-bisphosphate => D-Fructose 6-phosphate. D-Fructose 1,6-bisphosphate + H2O <=> D-Fructose 6-phosphate + Orthophosphate (R00762, EC 3.1.3.11). Catalysed by fructose-1,6-bisphosphatase II: glpX (IAU67_06500).
- L-Serine => 5,10-Methylenetetrahydromethanopterin. L-Serine + 5,6,7,8-Tetrahydromethanopterin <=> 5,10-Methylenetetrahydromethanopterin + Glycine + H2O (R09099, EC 2.1.2.1). Catalysed by glycine hydroxymethyltransferase: IAU67_06590.
- 2-Phospho-D-glycerate <=> 3-Phospho-D-glycerate (R01518, EC 5.4.2.11). Catalysed by 2,3-bisphosphoglycerate-dependent phosphoglycerate mutase: IAU67_08920.

Name of this pathway: Methane metabolism - Corynebacterium zhongnanshanii
KEGG pathway czo00680
Class: Metabolism > Energy metabolism

## Modules complete in this genome
- Serine biosynthesis, glycerate-3P => serine (M00020)
